Aeromonas_bestiarum_S14_bc14__testmultiplegenomes_RAST_fbamodel_SEED_model (TheMEMOLab/SalmonMicrobialGenomeAtlas_SMGA): Peptidoglycan biosynthesis
Organism: Aeromonas bestiarum
7 reactions and 5 genes.
The model file names no subsystems; reactions are grouped by the subsystem or pathway that their identifiers have in BiGG, VMH, KEGG or MetaCyc, so a group may be only a fragment of its pathway.

1. UDP-N-acetylmuramoyl-L-alanyl-D-glutamyl-L-lysine:alanyl-D-alanine (rxn03141_c0), EC 6.3.2.10
   ATP + Ala-Ala + UDP-N-acetylmuramoyl-L-alanyl-gamma-D-glutamyl-L-lysine -> ADP + Phosphate + H+ + UDPMurAc(oyl-L-Ala-D-gamma-Glu-L-Lys-D-Ala-D-Ala)  (cytosol_0)
   Genes: Aeromonas_bestiarum_S14_bc14__testmultiplegenomes.RAST.CDS.98

2. UDPMurAcoyl L Ala D gamma Glu L Lys D Ala D Ala undecaprenyl phosphate phospho N acetylmuramoyl pentapeptide transferase (rxn03903_c0), EC 2.7.8.13
   Undecaprenylphosphate + UDPMurAc(oyl-L-Ala-D-gamma-Glu-L-Lys-D-Ala-D-Ala) <-> UMP + MurAc(oyl-L-Ala-D-gamma-Glu-L-Lys-D-Ala-D-Ala)-diphospho- undecaprenol  (cytosol_0)
   Genes: Aeromonas_bestiarum_S14_bc14__testmultiplegenomes.RAST.CDS.97

3. UDP N acetylmuramoyl L alanyl gamma D glutamyl meso 2 6 diaminopimeloyl D alanyl D alanine undecaprenyl phosphate phospho N acetylmuramoyl pentapeptide transferase (rxn03904_c0), EC 2.7.8.13
   Undecaprenylphosphate + UDP-N-acetylmuramoyl-L-alanyl-D-glutamyl-6-carboxy-L-lysyl-D-alanyl- D-alanine <-> UMP + Undecaprenyl-diphospho-N-acetylmuramoyl-L-alanyl-D-glutamyl-meso-2-6-diaminopimeloyl-D-alanyl-D-alanine  (cytosol_0)
   Genes: Aeromonas_bestiarum_S14_bc14__testmultiplegenomes.RAST.CDS.97

4. UDP N acetyl D glucosamine undecaprenyl diphospho N acetylmuramoyl L alanyl gamma D glutamyl meso 2 6 diaminopimeloyl D alanyl D alanine 4 beta N acetylglucosaminlytransferase (rxn03408_c0), EC 2.4.1.227
   UDP-N-acetylglucosamine + Undecaprenyl-diphospho-N-acetylmuramoyl-L-alanyl-D-glutamyl-meso-2-6-diaminopimeloyl-D-alanyl-D-alanine <-> UDP + Undecaprenyl-diphospho-N-acetylmuramoyl--N-acetylglucosamine-L-ala-D-glu-meso-2-6-diaminopimeloyl-D-ala-D-ala  (cytosol_0)
   Genes: Aeromonas_bestiarum_S14_bc14__testmultiplegenomes.RAST.CDS.94

5. UDP N acetyl D glucosamine N acetyl alpha D muramyloyl L Ala gamma D Glu L Lys D Ala D Ala diphosphoundecaprenol 4 beta N acetylglucosaminlytransferase (rxn03933_c0), EC 2.4.1.227
   UDP-N-acetylglucosamine + MurAc(oyl-L-Ala-D-gamma-Glu-L-Lys-D-Ala-D-Ala)-diphospho- undecaprenol <-> UDP + Undecaprenyl-diphospho-N-acetylmuramoyl-(N-acetylglucosamine)-L-alanyl-gamma-D-glutamyl-L-lysyl-D-alanyl-D-alanine  (cytosol_0)
   Genes: Aeromonas_bestiarum_S14_bc14__testmultiplegenomes.RAST.CDS.94

6. Undecaprenyl diphospho N acetylmuramoyl N acetylglucosamine L alanyl gamma D glutamyl L lysyl D alanyl D alanine ammonia ligase ADP forming (rxn03407_c0), EC 6.3.5.-
   ATP + NH3 + Undecaprenyl-diphospho-N-acetylmuramoyl-(N-acetylglucosamine)-L-alanyl-gamma-D-glutamyl-L-lysyl-D-alanyl-D-alanine -> ADP + Phosphate + H+ + Undecaprenyl-diphospho-N-acetylmuramoyl-(N-acetylglucosamine)-L-alanyl-D-isoglutaminyl-L-lysyl-D-alanyl-D-alanine  (cytosol_0)
   Genes: Aeromonas_bestiarum_S14_bc14__testmultiplegenomes.RAST.CDS.771

7. Undecaprenyl-diphosphate phosphohydrolase (rxn03901_c0), EC 3.6.1.27
   H2O + Bactoprenyl diphosphate -> Phosphate + 2 H+ + Undecaprenylphosphate  (cytosol_0)
   Genes: Aeromonas_bestiarum_S14_bc14__testmultiplegenomes.RAST.CDS.362